Organism: Musa balbisiana. Proteins placed by automatic annotation (unreviewed entries).

Sub-pathway: myo-inositol from D-glucose 6-phosphate
Step 1 of 2: inositol-3-phosphate synthase (EC 5.5.1.4). Genes: C4D60_Mb08t16870 (A0A4S8K4D9), C4D60_Mb01t24560 (A0A4V4H7M4), C4D60_Mb05t17130 (A0A4V4H883)
  D-glucose 6-phosphate = 1D-myo-inositol 3-phosphate [RHEA:10716]
Step 2 of 2: inositol-phosphate phosphatase (EC 3.1.3.25). Genes: C4D60_Mb06t01670 (A0A4S8IJZ0)
  a myo-inositol phosphate + H2O = myo-inositol + phosphate [RHEA:24056]

Pathway: myo-inositol biosynthesis (polyol metabolism) in Musa balbisiana.
